L-proline biosynthesis in Permianibacter aggregans

Class: Amino-acid biosynthesis. Proteins placed by automatic annotation (unreviewed entries).

Sub-pathway: L-glutamate 5-semialdehyde from L-glutamate
Step 1 of 2: glutamate 5-kinase (EC 2.7.2.11). Genes: proB (EV696_10212, A0A4R6UWQ2)
  L-glutamate + ATP = L-glutamyl 5-phosphate + ADP [RHEA:14877]
Step 2 of 2: glutamate-5-semialdehyde dehydrogenase (EC 1.2.1.41). Genes: proA (EV696_10213, A0A4R6V2K3)
  L-glutamate 5-semialdehyde + phosphate + NADP(+) = L-glutamyl 5-phosphate + NADPH + H(+) [RHEA:19541]

Sub-pathway: L-proline from L-glutamate 5-semialdehyde
Step 1 of 1: pyrroline-5-carboxylate reductase (EC 1.5.1.2). Genes: proC (EV696_12043, A0A4R6UHF9)
  L-proline + NADP(+) = (S)-1-pyrroline-5-carboxylate + NADPH + 2 H(+) [RHEA:14109]
  L-proline + NAD(+) = (S)-1-pyrroline-5-carboxylate + NADH + 2 H(+) [RHEA:14105]
